Valine, leucine and isoleucine degradation in Luteimonas tolerans UM1
Subsystem of EMBL GEMs Luteimonas tolerans UM1, a genome-scale metabolic model of Luteimonas tolerans UM1. It holds 5 reactions and 2 genes.
The model file names no subsystems; reactions are grouped by the subsystem or pathway that their identifiers have in BiGG, VMH, KEGG or MetaCyc, so a group may be only a fragment of its pathway.

1. 3-hydroxyacyl-CoA dehydratase (3-hydroxyisobutyryl-CoA) (mitochondria) (ECOAH12), EC 4.2.1.17
   H2O + 2-Methylprop-2-enoyl-CoA -> (S)-3-Hydroxyisobutyryl-CoA  (cytosol)

2. 2 Methylprop 2 enoyl CoA  2 Methylbut 2 enoyl CoA (ECOAH9ir), EC 4.2.1.17
   H2O + Trans-2-Methylbut-2-enoyl-CoA <-> (S)-3-Hydroxy-2-methylbutyryl-CoA  (cytosol)

3. 3 hydroxyacyl CoA dehydrogenase  2 Methylacetoacetyl CoA (HACD9), EC 1.1.1.35
   NAD+ + (S)-3-Hydroxy-2-methylbutyryl-CoA <-> H+ + NADH + 2-Methyl-3-acetoacetyl-CoA  (cytosol)
   Genes: WP_076588348.1

4. 2-Methylacetyl-CoA thiolase (MACCOAT), EC 2.3.1.9
   CoA + 2-Methyl-3-acetoacetyl-CoA -> Acetyl-CoA + Propanoyl-CoA  (cytosol)
   Genes: WP_076588346.1

5. 2-oxoisovalerate dehydrogenase (acylating; 3-methyl-2-oxobutanoate) (OIVD2), EC 1.2.1.25
   3-Methyl-2-oxobutanoate + CoA + NAD+ -> CO2 + NADH + Isobutyryl-CoA  (cytosol)